Starch and sucrose metabolism - Streptomyces hawaiiensis
KEGG pathway shaw00500
Organism: Streptomyces hawaiiensis (Prokaryotes > Bacteria > Actinomycetota > Streptomyces)
The steps and any description are KEGG's general ones. This genome's genes are matched to them by orthology.
Only part of this genome's gene assignments is listed here.
Class: Metabolism > Carbohydrate metabolism

[Trehalose biosynthesis, D-glucose-1P => trehalose (module M00565, partly present)]
1. D-Glucose 1-phosphate => ADP-glucose. ATP + D-Glucose 1-phosphate <=> Diphosphate + ADP-glucose (R00948, EC 2.7.7.27). Catalysed by glucose-1-phosphate adenylyltransferase: glgC (CEB94_36450).
2. ADP-glucose => Amylose. Reaction R02421.
3. Amylose <=> Starch (R02110, EC 2.4.1.18). Catalysed by 1,4-alpha-glucan branching enzyme: glgB (CEB94_28420).
4. Starch => Maltodextrin. Starch + n H2O <=> (n+1) Maltodextrin (R11261, EC 3.2.1.68). Catalysed by isoamylase: glgX (CEB94_02585), glgX (CEB94_28505), glgX (CEB94_31900).
5. Maltodextrin <=> 1-alpha-D-[(1->4)-alpha-D-Glucosyl](n-1)-alpha-D-glucopyranoside (R01824, EC 5.4.99.15). Catalysed by (1->4)-alpha-D-glucan 1-alpha-D-glucosylmutase: treY (CEB94_31895).
6. 1-alpha-D-[(1->4)-alpha-D-Glucosyl](n-1)-alpha-D-glucopyranoside => alpha,alpha-Trehalose. 1-alpha-D-[(1->4)-alpha-D-Glucosyl](n-1)-alpha-D-glucopyranoside + H2O <=> alpha,alpha-Trehalose + Maltodextrin (R11256, EC 3.2.1.141). Catalysed by maltooligosyltrehalose trehalohydrolase: treZ (CEB94_31875).

[Further reactions]
- D-Glucose 1-phosphate => UDP-glucose. UTP + D-Glucose 1-phosphate <=> Diphosphate + UDP-glucose (R00289, EC 2.7.7.9). Catalysed by UTP--glucose-1-phosphate uridylyltransferase: galU (CEB94_06875), galU (CEB94_17365).
- Starch => D-Glucose 1-phosphate. Starch + Orthophosphate <=> Amylose + D-Glucose 1-phosphate (R02111, EC 2.4.1.1). Catalysed by 4-alpha-glucanotransferase: malQ (CEB94_14395).
- alpha,alpha-Trehalose => D-Glucose + beta-D-Glucose 1-phosphate. alpha,alpha-Trehalose + Orthophosphate <=> D-Glucose + beta-D-Glucose 1-phosphate (R02727, EC 2.4.1.64). Catalysed by alpha,alpha-trehalose phosphorylase: CEB94_38360.
- alpha,alpha'-Trehalose 6-phosphate => alpha,alpha-Trehalose. alpha,alpha'-Trehalose 6-phosphate + H2O <=> alpha,alpha-Trehalose + Orthophosphate (R02778, EC 3.1.3.12). Catalysed by trehalose 6-phosphate phosphatase: otsB (CEB94_18510).
- alpha,alpha-Trehalose => alpha,alpha'-Trehalose 6-phosphate. alpha,alpha-Trehalose + Protein N(pi)-phospho-L-histidine <=> alpha,alpha'-Trehalose 6-phosphate + Protein histidine (R02780, EC 2.7.1.201). Catalysed by sugar PTS system EIIA component: CEB94_07220.
- alpha-Maltose 1-phosphate => Amylose. alpha-Maltose 1-phosphate + Amylose(n) <=> Orthophosphate + Amylose(n+2) (R09994, EC 2.4.99.16). Catalysed by starch synthase (maltosyl-transferring): CEB94_02600.
- Cellulose => Cellobiose. Cellulose + H2O <=> Cellulose + Cellobiose (R02886, EC 3.2.1.91). Catalysed by cellulose 1,4-beta-cellobiosidase: CEB94_34595.
- Cellobiose => D-Glucose. Cellobiose + H2O <=> 2 D-Glucose (R00306, EC 3.2.1.21). Catalysed by beta-glucosidase: CEB94_12895; beta-glucosidase: CEB94_01410, CEB94_15365.
- 6-Phospho-beta-D-glucosyl-(1,4)-D-glucose => D-Glucose 6-phosphate + D-Glucose. 6-Phospho-beta-D-glucosyl-(1,4)-D-glucose + H2O <=> D-Glucose + D-Glucose 6-phosphate (R00839, EC 3.2.1.86). Catalysed by 6-phospho-beta-glucosidase: CEB94_35110.
- Cellulose => Cellodextrin. Cellulose + H2O <=> Cellulose + Cellodextrin (R11307, EC 3.2.1.4). Catalysed by endoglucanase: CEB94_01665, CEB94_04355, CEB94_04740, CEB94_07585, CEB94_15590, CEB94_18200, CEB94_28235, CEB94_37885, CEB94_39905.
- Cellodextrin => Cellobiose + D-Glucose. Cellodextrin + (n-2) H2O <=> (n-2) D-Glucose + Cellobiose (R02887, EC 3.2.1.21). Catalysed by beta-glucosidase: CEB94_12895; beta-glucosidase: CEB94_01410, CEB94_15365.
- Cellodextrin <=> Cellobiose (R11308, EC 3.2.1.4, 3.2.1.91). Catalysed by endoglucanase: CEB94_01665, CEB94_04355, CEB94_04740, CEB94_07585, CEB94_15590, CEB94_18200, CEB94_28235, CEB94_37885, CEB94_39905; cellulose 1,4-beta-cellobiosidase: CEB94_34595.
- Starch <=> Dextrin + Maltose (R02112, EC 3.2.1.1). Catalysed by maltose alpha-D-glucosyltransferase / alpha-amylase: treS (CEB94_02605), treS (CEB94_28430).
- Maltose <=> alpha,alpha-Trehalose (R01557, EC 5.4.99.16). Catalysed by maltose alpha-D-glucosyltransferase / alpha-amylase: treS.
- Maltose => Maltose 6'-phosphate. Protein N(pi)-phospho-L-histidine + Maltose <=> Protein histidine + Maltose 6'-phosphate (R04111, EC 2.7.1.208). Catalysed by sugar PTS system EIIA component: CEB94_07220.
- Maltose => D-Glucose + Amylose. Amylose + n D-Glucose <=> n Maltose (R05196, EC 2.4.1.25). Catalysed by 4-alpha-glucanotransferase: malQ.
- Maltose => alpha-Maltose 1-phosphate. ATP + Maltose <=> ADP + alpha-Maltose 1-phosphate (R09945, EC 2.7.1.175). Catalysed by maltokinase: CEB94_02610.
- Maltodextrin => Maltose. Maltodextrin + H2O <=> Maltose (R11262, EC 3.2.1.1). Catalysed by maltose alpha-D-glucosyltransferase / alpha-amylase: treS.
- beta-D-Glucoside => D-Glucose. beta-D-Glucoside + H2O <=> D-Glucose + ROH (R03527, EC 3.2.1.21). Catalysed by beta-glucosidase: CEB94_12895; beta-glucosidase: CEB94_01410, CEB94_15365.
